One subsystem of AGORA2 Lactobacillus gasseri JV V03, a genome-scale metabolic model of Lactobacillus gasseri JV V03, version 2.01: 13 reactions and 13 genes.
Reactions are grouped by the subsystem they have in other AGORA2 strains.

reaction | equation | compartment | EC | gene rule | PMID
4-amino-5-hydroxymethyl-2-methylpyrimidine synthetase | 5-amino-1-(5-phospho-D-ribosyl)imidazole + H2O -> 4-Amino-5-hydroxymethyl-2-methylpyrimidine + glycolaldehyde + 0.5 O2 + phosphate | cytoplasm | - | - | -
hydroxymethylpyrimidine kinase (ATP) | 4-Amino-5-hydroxymethyl-2-methylpyrimidine + ATP -> 4-Amino-2-methyl-5-phosphomethylpyrimidine + ADP + H+ | cytoplasm | 2.7.1.49 | HMPREF0514_RS08745 | -
phosphomethylpyrimidine kinase | 4-Amino-2-methyl-5-phosphomethylpyrimidine + ATP -> 2-Methyl-4-amino-5-hydroxymethylpyrimidine diphosphate + ADP | cytoplasm | 2.7.4.7 | 525326.3.1758_18.peg | -
thiamine-phosphate diphosphorylase | 2-Methyl-4-amino-5-hydroxymethylpyrimidine diphosphate + 4-Methyl-5-(2-phosphoethyl)-thiazole + H+ -> Diphosphate + Thiamin monophosphate | cytoplasm | 2.5.1.3 | - | -
thiamine-phosphate kinase | ATP + Thiamin monophosphate -> ADP + Thiamine diphosphate | cytoplasm | 2.7.4.16 | LpgJCM5343_RS04615 or HMPREF0514_RS03270 | -
Thiamin Pyrophosphatase | H2O + Thiamine diphosphate -> H+ + phosphate + Thiamin monophosphate | cytoplasm | 3.6.1.-, 3.6.1.15 | LpgJCM5343_RS02135 | -
4-amino-2-methyl-5-phosphomethylpyrimidine synthetase | 5-amino-1-(5-phospho-D-ribosyl)imidazole + H2O + NAD+ -> 4-Amino-2-methyl-5-phosphomethylpyrimidine + 2 Formate + 3 H+ + NADH | cytoplasm | - | - | -
tRNA uracil 4-sulfurtransferase | Adenylyl-[ThiS protein] + S-sulfanylcysteine-[IscS protein] + NADPH <-> AMP + HS-[IscS protein] + NADP+ + Thiocarboxy-[ThiS protein] | cytoplasm | - | 525326.3.395_15.peg | -
thiazole phosphate synthesis | ATP + L-cysteine + 1-deoxy-D-xylulose 5-phosphate + L-tyrosine -> 4-Hydroxy-benzyl alcohol + 4-Methyl-5-(2-phosphoethyl)-thiazole + L-alanine + AMP + CO2 + H2O + H+ + Diphosphate | cytoplasm | - | unknown genes and (WP_003648582.1 or HMPREF0514_RS01840 or HMPREF0514_RS02000 or WP_003648613.1) | -
Thiamin Pyrophosphokinase (Ec 2.7.6.2) | ATP + Thiamin -> AMP + H+ + Thiamine diphosphate | cytoplasm | 2.7.6.2 | HMPREF0514_RS04265 | -
thiamine kinase | ATP + Thiamin -> ADP + H+ + Thiamin monophosphate | cytoplasm | 2.7.1.89 | - | -
thiaminase | H2O + Thiamin -> 4-Amino-5-hydroxymethyl-2-methylpyrimidine + 4-Methyl-5-(2-hydroxyethyl)-thiazole + H+ | cytoplasm | 3.5.99.2 | HMPREF0514_RS08125 or WP_035430144.1 | -
hydroxyethylthiazole kinase | 4-Methyl-5-(2-hydroxyethyl)-thiazole + ATP -> 4-Methyl-5-(2-phosphoethyl)-thiazole + ADP + H+ | cytoplasm | 2.7.1.50 | - | -

Subsystem: Thiamine metabolism